(R)-pantothenate biosynthesis in Haloactinospora alba

Class: Cofactor biosynthesis. Proteins placed by automatic annotation (unreviewed entries).

Sub-pathway: (R)-pantoate from 3-methyl-2-oxobutanoate
Step 1 of 2: 3-methyl-2-oxobutanoate hydroxymethyltransferase (EC 2.1.2.11). Genes: panB (FHX37_2019, A0A543NJV8)
  (6R)-5,10-methylene-5,6,7,8-tetrahydrofolate + 3-methyl-2-oxobutanoate + H2O = 2-dehydropantoate + (6S)-5,6,7,8-tetrahydrofolate [RHEA:11824]

Sub-pathway: beta-alanine from L-aspartate
Step 1 of 1: aspartate 1-decarboxylase (EC 4.1.1.11). Genes: panD (FHX37_1785, A0A543NJA5)
  L-aspartate + H(+) = beta-alanine + CO2 [RHEA:19497]

Sub-pathway: (R)-pantothenate from (R)-pantoate and beta-alanine
Step 1 of 1: pantoate--beta-alanine ligase (AMP-forming) (EC 6.3.2.1). Genes: panC (FHX37_3150, A0A543NMU8)
  (R)-pantoate + beta-alanine + ATP = (R)-pantothenate + AMP + diphosphate + H(+) [RHEA:10912]
